# RNA processing > RNA surveillance > exosome complex > EXO9 core complex > component RRP40

Organism: Pisum sativum
Source: MapMan bin assignment (PLAZA 5.0)

Genes assigned to this bin (1):
- Psat2g127400

Identifier: 16.4.1.1.1
Parent bin: RNA processing > RNA surveillance > exosome complex > EXO9 core complex
